A KEGG organism pathway
Organism: Cloacibacillus porcorum (Prokaryotes > Bacteria > Synergistota > Cloacibacillus)
Derived from the reference map by orthology, which does not show that the pathway is active here.

Reaction sequence 1
(1) Acetyl-CoA <=> Acetyl phosphate. Acetyl-CoA + Orthophosphate <=> CoA + Acetyl phosphate (R00230, EC 2.3.1.8). Catalysed by putative phosphotransacetylase: BED41_04165, BED41_08975.
(2) Acetyl phosphate <=> Acetate. ATP + Acetate <=> ADP + Acetyl phosphate (R00315, EC 2.7.2.1). Catalysed by acetate kinase: BED41_06145.

Reaction sequence 2 (genes listed for only part of it)
(1) CO2 => CO. CO + H2O + 2 Oxidized ferredoxin <=> CO2 + 2 Reduced ferredoxin + 2 H+ (R07157, EC 1.2.7.4). Catalysed by anaerobic carbon-monoxide dehydrogenase iron sulfur subunit: BED41_06290; anaerobic carbon-monoxide dehydrogenase catalytic subunit: BED41_06285.
(2) From the substrate of step 1: CO2 => Formate. Reaction R00134 or R12754. No gene is listed for this step.
(3) Formate + Tetrahydrofolate => 10-Formyltetrahydrofolate. Tetrahydrofolate + Formate + ATP <=> ADP + Orthophosphate + 10-Formyltetrahydrofolate (R00943, EC 6.3.4.3). Catalysed by formate--tetrahydrofolate ligase: BED41_03790.
(4) 10-Formyltetrahydrofolate => 5,10-Methenyltetrahydrofolate. 5,10-Methenyltetrahydrofolate + H2O <=> 10-Formyltetrahydrofolate + H+ (R01655, EC 3.5.4.9). Catalysed by methylenetetrahydrofolate dehydrogenase (NADP+) / methenyltetrahydrofolate cyclohydrolase: BED41_11545; methenyltetrahydrofolate cyclohydrolase: BED41_07855.
(5) 5,10-Methenyltetrahydrofolate => 5,10-Methylenetetrahydrofolate. 5,10-Methylenetetrahydrofolate + NADP+ <=> 5,10-Methenyltetrahydrofolate + NADPH (R01220, EC 1.5.1.5). Catalysed by methylenetetrahydrofolate dehydrogenase (NADP+) / methenyltetrahydrofolate cyclohydrolase: BED41_11545.
(6) 5,10-Methylenetetrahydrofolate => 5-Methyltetrahydrofolate. 5-Methyltetrahydrofolate + NAD+ <=> 5,10-Methylenetetrahydrofolate + NADH + H+ (R07168, EC 1.5.1.54). Catalysed by methylenetetrahydrofolate reductase (NADH): BED41_02120.
(7) CO + 5-Methyltetrahydrofolate => Tetrahydrofolate + Acetyl-CoA. Reaction R02289 then R08433 or R10243. No gene is listed for this step.

Further reactions
  (S)-Methylmalonyl-CoA => (R)-Methylmalonyl-CoA. (R)-Methylmalonyl-CoA <=> (S)-Methylmalonyl-CoA (R02765, EC 5.1.99.1). Catalysed by methylmalonyl-CoA/ethylmalonyl-CoA epimerase: BED41_04290.
  (R)-Methylmalonyl-CoA <=> Succinyl-CoA (R00833, EC 5.4.99.2). Catalysed by methylmalonyl-CoA mutase: BED41_13600, BED41_13605; methylmalonyl-CoA mutase, N-terminal domain: BED41_04280; methylmalonyl-CoA mutase, C-terminal domain: BED41_04285, BED41_10200.
  Fumarate <=> (S)-Malate. (S)-Malate <=> Fumarate + H2O (R01082, EC 4.2.1.2). Catalysed by fumarate hydratase subunit alpha: BED41_04925, BED41_14060; fumarate hydratase subunit beta: BED41_04930, BED41_14065.
  Acetoacetyl-CoA => Acetyl-CoA. 2 Acetyl-CoA <=> CoA + Acetoacetyl-CoA (R00238, EC 2.3.1.9). Catalysed by acetyl-CoA C-acetyltransferase: BED41_01560, BED41_10190.
  Acetyl-CoA => Pyruvate. 2 Reduced ferredoxin + Acetyl-CoA + CO2 + 2 H+ <=> 2 Oxidized ferredoxin + Pyruvate + CoA (R01196, EC 1.2.7.1, 1.2.7.11). Catalysed by pyruvate ferredoxin oxidoreductase alpha subunit: porA (BED41_12005); pyruvate ferredoxin oxidoreductase beta subunit: BED41_12010; pyruvate ferredoxin oxidoreductase delta subunit: BED41_12000; 2-oxoglutarate/2-oxoacid ferredoxin oxidoreductase subunit alpha: BED41_08360; 2-oxoglutarate/2-oxoacid ferredoxin oxidoreductase subunit beta: BED41_08355; pyruvate-ferredoxin/flavodoxin oxidoreductase: BED41_00350, BED41_01520, BED41_03210.
  Acetyl-CoA => Pyruvate. Pyruvate + CoA + Oxidized flavodoxin <=> Acetyl-CoA + CO2 + Reduced flavodoxin (R10866, EC 1.2.8.1). Catalysed by pyruvate-ferredoxin/flavodoxin oxidoreductase: BED41_00350, BED41_01520, BED41_03210.
  Pyruvate => Phosphoenolpyruvate. ATP + Pyruvate + Orthophosphate <=> AMP + Phosphoenolpyruvate + Diphosphate (R00206, EC 2.7.9.1). Catalysed by pyruvate, orthophosphate dikinase: BED41_06765.
  Succinyl-CoA => 2-Oxoglutarate. 2 Reduced ferredoxin + Succinyl-CoA + CO2 + 2 H+ <=> 2 Oxidized ferredoxin + 2-Oxoglutarate + CoA (R01197, EC 1.2.7.11, 1.2.7.3). Catalysed by 2-oxoglutarate/2-oxoacid ferredoxin oxidoreductase subunit alpha: BED41_08360; 2-oxoglutarate/2-oxoacid ferredoxin oxidoreductase subunit beta: BED41_08355; 2-oxoglutarate ferredoxin oxidoreductase subunit delta: BED41_08365; 2-oxoglutarate ferredoxin oxidoreductase subunit gamma: BED41_08350.
  2-Oxoglutarate => Isocitrate. Isocitrate + NADP+ <=> 2-Oxoglutarate + CO2 + NADPH + H+ (R00267, EC 1.1.1.42). Catalysed by isocitrate dehydrogenase: BED41_03190.
  Fumarate <=> Succinate. Fumarate + Coenzyme M + Coenzyme B <=> Succinate + Coenzyme M 7-mercaptoheptanoylthreonine-phosphate heterodisulfide (R10660, EC 1.3.4.1). Catalysed by fumarate reductase (CoM/CoB) subunit A: BED41_11845.

The pathway described above: Carbon fixation pathways in prokaryotes - Cloacibacillus porcorum
KEGG pathway cpor00720
Class: Metabolism > Energy metabolism

Modules complete in this genome
  Phosphate acetyltransferase-acetate kinase pathway, acetyl-CoA => acetate (M00579)
